Organism: Sorghum bicolor

Inferred computationally, by protein orthology, from the curated rice pathway; names of forms and residue numbers follow that pathway's proteins.

Steps in order:

Reaction 1: Aromatic-L-amino-acid decarboxylase
Inputs: L-Trp
Outputs: CO2 + tryptamine
Takes place in: cytosol
Enzyme or catalyst: Tryptophan decarboxylase, aromatic-L-amino-acid decarboxylase activity (EC 4.1.1.28)
Where:
  L-Trp = L-tryptophan zwitterion
  Tryptophan decarboxylase = any of LOC8067489, LOC8079261, Homologues of Tryptophan decarboxylase (LOC_OS10G26110.1), Homologues of Tryptophan decarboxylase (LOC_OS08G04540.1), LOC8057946
  Homologues of Tryptophan decarboxylase (LOC_OS10G26110.1) = any of LOC8072418, LOC8067546, LOC8072417
  Homologues of Tryptophan decarboxylase (LOC_OS08G04540.1) = any of LOC8067813, SORBI_3007G035000
Next: step 2
Leads on, in another pathway, to: Strictosidine synthase; tryptamine+H2O+O2->ammonia+indole acetaldehyde+H2O2; tryptamine+O2+NADPH->N-hydroxyl-tryptamine+H2O+NADP+

Reaction 2: tryptamine+NAD(P)H+H++O2->serotonin+NAD(P)++H2
Inputs: tryptamine + NAD(P)H + H+ + O2
Outputs: 5HT + NAD(P)+ + H2
Takes place in: cytosol
Enzyme or catalyst: LOC8057306, oxidoreductase activity, acting on paired donors, with incorporation or reduction of molecular oxygen, NAD(P)H as one donor, and incorporation of one atom of oxygen (EC 1.14.13)
Where:
  NAD(P)H = any of NADH, NADPH
  5HT = serotonin(1+)
  NAD(P)+ = any of NAD+, NADP+
  H2 = dihydrogen
Next: step 3, step 4, step 6, step 5

Reaction 3: serotonin+caffeoyl-CoA->H++caffeoylserotonin+coenzyme A
Inputs: 5HT + caffeoyl-CoA
Outputs: H+ + caffeoylserotonin + CoA-SH
Takes place in: cytosol
Enzyme or catalyst: Homologues of Serotonin N-hydroxycinnamoyltransferase (LOC_OS03G05710.1), hydroxycinnamoyltransferase activity
Where:
  CoA-SH = coenzyme A(4-)
  Homologues of Serotonin N-hydroxycinnamoyltransferase (LOC_OS03G05710.1) = any of LOC8064329, LOC8080547

Reaction 4: feruloyl-CoA+serotonin->H++feruloylserotonin+coenzyme A
Inputs: feruloyl-CoA + 5HT
Outputs: H+ + feruloylserotonin + CoA-SH
Takes place in: cytosol
Where:
  feruloyl-CoA = trans-feruloyl-CoA

Reaction 5: 4-coumaroyl-CoA+serotonin->H++p-coumaroylserotonin+coenzyme A
Inputs: 4-coumaroyl-CoA + 5HT
Outputs: H+ + p-coumaroylserotonin + CoA-SH
Takes place in: cytosol

Reaction 6: serotonin+(E)-cinnamoyl-CoA->H++cinnamoylserotonin+coenzyme A
Inputs: 5HT + (E)-cinnamoyl-CoA
Outputs: H+ + cinnamoylserotonin + CoA-SH
Takes place in: cytosol

Members (11): LOC8057306, LOC8057946, LOC8064329, LOC8067489, LOC8067546, LOC8067813, LOC8072417, LOC8072418, LOC8079261, LOC8080547, SORBI_3007G035000

Name of the pathway: Hydroxycinnamic acid serotonin amides biosynthesis
Plant Reactome R-SBI-1119344; GO: obsolete serotonin biosynthetic process from L-tryptophan (GO:0006587)

Part of: Secondary metabolism